# Coenzyme metabolism > chlorophyll metabolism > chlorophyll homeostasis > regulatory factor (BCM)

Organism: Chara braunii
Source: MapMan bin assignment (PLAZA 5.0)

Genes assigned to this bin (2):
- CBR_g19263
- CBR_g56906

Identifier: 7.13.3.1
Parent bin: Coenzyme metabolism > chlorophyll metabolism > chlorophyll homeostasis
